# Solute transport > carrier-mediated transport > solute transporter (MTCC)

Organism: Zostera marina
Source: MapMan bin assignment (PLAZA 5.0)

Genes assigned to this bin (53):
Zosma01g13340, Zosma06g09670, Zosma06g10770, Zosma01g37000, Zosma03g23570, Zosma06g23180, Zosma04g15410, Zosma03g13600, Zosma04g10350, Zosma02g21460, Zosma03g34510, Zosma03g13590, Zosma05g29310, Zosma03g23070, Zosma01g19170, Zosma04g03800, Zosma02g02930, Zosma01g08700, Zosma02g25640, Zosma04g19130, Zosma06g27130, Zosma05g02780, Zosma01g41150, Zosma04g19580, Zosma01g05830,
Zosma01g22320, Zosma01g06350, Zosma05g01490, Zosma06g27970, Zosma01g40740, Zosma03g06940, Zosma01g40570, Zosma02g01400, Zosma02g23180, Zosma01g08100, Zosma03g29080, Zosma06g09930, Zosma06g05120, Zosma03g23550, Zosma03g34020, Zosma03g19960, Zosma01g08090, Zosma06g26030, Zosma03g13970, Zosma01g08900, Zosma01g00350, Zosma03g26840, Zosma04g03380, Zosma03g12540, Zosma05g03280,
Zosma03g05180, Zosma01g40950, Zosma06g27675

Identifier: 24.2.13
Parent bin: Solute transport > carrier-mediated transport
